A KEGG organism pathway
Organism: Acromyrmex echinatior (Panamanian leafcutter ant) (Eukaryotes > Animals > Insects > Hymenoptera)
Derived from the reference map by orthology, which does not show that the pathway is active here.

## Genes
* 105142960: ATP-dependent DNA helicase 2 subunit 1-like [K10884]
* 105152210: X-ray repair cross-complementing protein 5-like [K10885]
* Snm1 (105143721): protein artemis [K10887; EC 3.1.-.-]
* 105148426: DNA-dependent protein kinase catalytic subunit-like isoform X1 [K06642; EC 2.7.11.1]
* 105150447: DNA repair protein XRCC4-like isoform X1 [K10886]
* mre11 (105150488): double-strand break repair protein MRE11A [K10865]
* Fen1 (105149785): flap endonuclease 1 [K04799; EC 3.1.-.-]

The pathway described above: Non-homologous end-joining - Acromyrmex echinatior (Panamanian leafcutter ant)
KEGG pathway aec03450
Class: Genetic Information Processing > Replication and repair
